# Protein homeostasis > ubiquitin-proteasome system > 26S proteasome > 19S regulatory particle > non-ATPase components > regulatory component RPN7

Organism: Solanum lycopersicum
Source: MapMan bin assignment (PLAZA 5.0)

Genes assigned to this bin (1):
- LOC101267619 (26S proteasome non-ATPase regulatory subunit 6 homolog)

Identifier: 19.2.5.2.2.6
Parent bin: Protein homeostasis > ubiquitin-proteasome system > 26S proteasome > 19S regulatory particle > non-ATPase components
